AMP biosynthesis via de novo pathway in Actinokineospora spheciospongiae

Class: Purine metabolism. Proteins placed by automatic annotation (unreviewed entries).

Sub-pathway: AMP from IMP
Step 1 of 2: adenylosuccinate synthase (EC 6.3.4.4). Genes: purA (UO65_3813, W7IKL7), purA (UO65_5755, W7IY34)
  IMP + L-aspartate + GTP = N(6)-(1,2-dicarboxyethyl)-AMP + GDP + phosphate + 2 H(+) [RHEA:15753]
Step 2 of 2: adenylosuccinate lyase (EC 4.3.2.2). Genes: UO65_5776 (W7IDM7)
  (2S)-2-[5-amino-1-(5-phospho-beta-D-ribosyl)imidazole-4-carboxamido]succinate = 5-amino-1-(5-phospho-beta-D-ribosyl)imidazole-4-carboxamide + fumarate [RHEA:23920]
  N(6)-(1,2-dicarboxyethyl)-AMP = fumarate + AMP [RHEA:16853]
